One subsystem of EMBL GEMs Listeria floridensis FSL S10 1187, a genome-scale metabolic model of Listeria floridensis FSL S10 1187: 7 reactions and 7 genes.
The model file names no subsystems; reactions are grouped by the subsystem or pathway that their identifiers have in BiGG, VMH, KEGG or MetaCyc, so a group may be only a fragment of its pathway.

reaction | equation | compartment | EC | gene rule | PMID
Acetate kinase | Acetate + ATP <=> Acetyl phosphate + ADP | cytosol | 2.7.2.15 | WP_036096444.1 | -
Phosphotransacetylase | Acetyl-CoA + Phosphate <=> Acetyl phosphate + CoA | cytosol | 2.3.1.8 | WP_036097256.1 | -
Lactate racemase | L-Lactate <=> D-Lactate | cytosol | 5.1.2.1 | - | -
Pyruvate formate lyase | CoA + Pyruvate => Acetyl-CoA + Formate | cytosol | 2.3.1.54 | WP_036095553.1 or (WP_036095553.1 and WP_036096380.1) | -
Acetaldehyde dehydrogenase (acetylating) | Acetaldehyde + CoA + NAD+ <=> Acetyl-CoA + H+ + NADH | cytosol | 1.2.1.10 | WP_036098287.1 | -
Alcohol dehydrogenase  reverse rxn  acetaldehyde   ethanol | Acetaldehyde + H+ + NADH => Ethanol + NAD+ | cytosol | 1.1.1.71 | WP_036097737.1 | -
Alcohol dehydrogenase (ethanol) | Ethanol + NAD+ <=> Acetaldehyde + H+ + NADH | cytosol | 1.1.1.71 | WP_036096147.1 or WP_036097737.1 | -

Subsystem: Pyruvate metabolism